L-lysine biosynthesis via AAA pathway in Halovivax ruber XH-70

Class: Amino-acid biosynthesis. Proteins placed by automatic annotation (unreviewed entries).

Sub-pathway: L-lysine from L-alpha-aminoadipate (Thermus route)
Step 2 of 5: [amino-group carrier protein]-L-2-aminoadipate 6-kinase (EC 2.7.2.17); [amino-group carrier protein]-L-glutamate 6-kinase (EC 2.7.2.19). Genes: lysZ (Halru_0401, L0I8L1)
  [amino-group carrier protein]-C-terminal-N-(1,4-dicarboxybutan-1-yl)-L-glutamine + ATP = [amino-group carrier protein]-C-terminal-N-(1-carboxy-5-phosphooxy-5-oxopentan-1-yl)-L-glutamine + ADP [RHEA:41944]
  [amino-group carrier protein]-C-terminal-gamma-(L-glutamyl)-L-glutamate + ATP = [amino-group carrier protein]-C-terminal-gamma-(5-phospho-L-glutamyl)-L-glutamate + ADP [RHEA:52632]
Step 3 of 5: [amino-group carrier protein]-6-phospho-L-2-aminoadipate reductase (EC 1.2.1.103); [amino-group carrier protein]-5-phospho-L-glutamate reductase (EC 1.2.1.106). Genes: lysY (Halru_0400, L0I8B0)
  [amino-group carrier protein]-C-terminal-N-(1-carboxy-5-oxopentan-1-yl)-L-glutamine + phosphate + NADP(+) = [amino-group carrier protein]-C-terminal-N-(1-carboxy-5-phosphooxy-5-oxopentan-1-yl)-L-glutamine + NADPH + H(+) [RHEA:41948]
  [amino-group carrier protein]-C-terminal-gamma-(L-glutamyl-5-semialdehyde)-L-glutamate + phosphate + NADP(+) = [amino-group carrier protein]-C-terminal-gamma-(5-phospho-L-glutamyl)-L-glutamate + NADPH + H(+) [RHEA:52668]
Step 5 of 5: [amino group carrier protein]-lysine hydrolase (EC 3.5.1.130); [amino group carrier protein]-ornithine hydrolase (EC 3.5.1.132). Genes: lysK (Halru_0403, L0I9X7)
  [amino-group carrier protein]-C-terminal-gamma-(L-lysyl)-L-glutamate + H2O = [amino-group carrier protein]-C-terminal-L-glutamate + L-lysine [RHEA:48684]
  [amino-group carrier protein]-C-terminal-gamma-(L-ornithyl)-L-glutamate + H2O = [amino-group carrier protein]-C-terminal-L-glutamate + L-ornithine [RHEA:52676]
